A KEGG organism pathway
Organism: Kluyvera cryocrescens (Prokaryotes > Bacteria > Enterobacteria > Kluyvera)
Derived from the reference map by orthology, which does not show that the pathway is active here.

Reactions:
* Phosphonoacetaldehyde => Acetaldehyde. Phosphonoacetaldehyde + H2O <=> Acetaldehyde + Orthophosphate (R00747, EC 3.11.1.1). Catalysed by phosphonoacetaldehyde hydrolase: RIN60_00200.
* Methylphosphonate => alpha-D-Ribose 1-methylphosphonate 5-triphosphate. ATP + Methylphosphonate <=> alpha-D-Ribose 1-methylphosphonate 5-triphosphate + Adenine (R10185, EC 2.7.8.37). Catalysed by alpha-D-ribose 1-methylphosphonate 5-triphosphate synthase subunit PhnL: phnL (RIN60_20900); alpha-D-ribose 1-methylphosphonate 5-triphosphate synthase subunit PhnI: RIN60_20885; alpha-D-ribose 1-methylphosphonate 5-triphosphate synthase subunit PhnH: phnH (RIN60_20880); alpha-D-ribose 1-methylphosphonate 5-triphosphate synthase subunit PhnG: phnG (RIN60_20875).
* alpha-D-Ribose 1-methylphosphonate 5-triphosphate => alpha-D-Ribose 1-methylphosphonate 5-phosphate. alpha-D-Ribose 1-methylphosphonate 5-triphosphate + H2O <=> alpha-D-Ribose 1-methylphosphonate 5-phosphate + Diphosphate (R10186, EC 3.6.1.63). Catalysed by alpha-D-ribose 1-methylphosphonate 5-triphosphate diphosphatase: phnM (RIN60_20905).
* alpha-D-Ribose 1-methylphosphonate 5-phosphate => Methane + alpha-D-Ribose 1,2-cyclic phosphate 5-phosphate. alpha-D-Ribose 1-methylphosphonate 5-phosphate + S-Adenosyl-L-methionine + Reduced acceptor <=> alpha-D-Ribose 1,2-cyclic phosphate 5-phosphate + Methane + L-Methionine + 5'-Deoxyadenosine + Acceptor (R10204, EC 4.7.1.1). Catalysed by alpha-D-ribose 1-methylphosphonate 5-phosphate C-P lyase: phnJ (RIN60_20890).
* alpha-D-Ribose 1,2-cyclic phosphate 5-phosphate => D-Ribose 1,5-bisphosphate. alpha-D-Ribose 1,2-cyclic phosphate 5-phosphate + H2O <=> D-Ribose 1,5-bisphosphate (R10205, EC 3.1.4.55). Catalysed by phosphoribosyl 1,2-cyclic phosphate phosphodiesterase: phnP (RIN60_20920).
* 2-Aminoethylphosphonate => Phosphonoacetaldehyde. 2-Aminoethylphosphonate + Pyruvate <=> Phosphonoacetaldehyde + L-Alanine (R04152, EC 2.6.1.37). Catalysed by 2-aminoethylphosphonate-pyruvate transaminase: phnW (RIN60_00205).
* 2-Aminoethylphosphonate => 2-Acetamidoethylphosphonate. Acetyl-CoA + 2-Aminoethylphosphonate <=> 2-Acetamidoethylphosphonate + CoA (R11479, EC 2.3.1.280). Catalysed by (aminoalkyl)phosphonate N-acetyltransferase / [protein]-L-lysine N-acetyltransferase: phnO (RIN60_20915).

This pathway is Phosphonate and phosphinate metabolism - Kluyvera cryocrescens.
KEGG pathway kcy00440
Class: Metabolism > Metabolism of other amino acids
